Ascorbate and aldarate metabolism in unclassified Clostridiales Family XIII. Incertae Sedis (metagenomic species pangenome msp_0776)
Subsystem of Gut microbiome atlas model msp_0776, a genome-scale metabolic model of unclassified Clostridiales Family XIII. Incertae Sedis (metagenomic species pangenome msp_0776). It holds 6 reactions.
The model file names no subsystems; reactions are grouped by the subsystem or pathway that their identifiers have in BiGG, VMH, KEGG or MetaCyc, so a group may be only a fragment of its pathway.

1. 5-Dehydro-4-deoxy-D-glucarate tartronate-semialdehyde-lyase, EC 4.1.2.20
   5-Dehydro-4-deoxy-D-glucarate <-> Pyruvate + Tartronate semialdehyde  (cytosol)

2. rxn02346, EC 4.1.2.20
   Pyruvate + Tartronate semialdehyde <-> 2-Dehydro-3-deoxy-D-glucarate  (cytosol)

3. L-Gulono-1,4-lactone lactonohydrolase, EC 3.1.1.17, 3.1.1.25
   H2O + L-Gulonolactone -> H+ + Gulonate  (cytosol)

4. D-Glucuronolactone:NAD+ oxidoreductase, EC 1.2.1.3
   2 H2O + NAD + Glucurone -> NADH + 3 H+ + D-Glucarate  (cytosol)

5. L-Dehydroascorbate lactonohydrolase, EC 3.1.1.17
   H2O + Dehydroascorbate -> H+ + 2,3-Dioxo-L-gulonate  (cytosol)

6. rxn07489, EC 3.1.3.-
   H2O + L-Galactose 1-phosphate -> Phosphate + H+ + L-Galactose  (cytosol)